Galactose metabolism in Nesidiocoris tenuis

Class: Carbohydrate metabolism. Proteins placed by automatic annotation (unreviewed entries).

Member: UDP-glucose--hexose-1-phosphate uridylyltransferase (EC 2.7.7.12). Genes: NTEN_LOCUS7393 (A0A6H5GE31)
  alpha-D-galactose 1-phosphate + UDP-alpha-D-glucose = alpha-D-glucose 1-phosphate + UDP-alpha-D-galactose [RHEA:13989]
Member: UDP-glucose 4-epimerase (EC 5.1.3.2); UDP-N-acetylglucosamine 4-epimerase (EC 5.1.3.7). Genes: NTEN_LOCUS13678 (A0A6H5GZI6)
  UDP-alpha-D-glucose = UDP-alpha-D-galactose [RHEA:22168]
  UDP-N-acetyl-alpha-D-glucosamine = UDP-N-acetyl-alpha-D-galactosamine [RHEA:20517]
Member: aldose 1-epimerase (EC 5.1.3.3). Genes: NTEN_LOCUS11280 (A0A6H5GQT3), NTEN_LOCUS12463 (A0A6H5GT55), NTEN_LOCUS12462 (A0A6H5GVD8), NTEN_LOCUS20563 (A0A6H5HEN0)
  alpha-D-galactose = beta-D-galactose [RHEA:28675]
